Tricarboxylic acid cycle in Saprolegnia parasitica CBS 223.65

Class: Carbohydrate metabolism. Proteins placed by automatic annotation (unreviewed entries).

Sub-pathway: succinate from succinyl-CoA (ligase route)
Step 1 of 1: succinate--CoA ligase (ADP-forming) (EC 6.2.1.5). Genes: SPRG_12474 (A0A067BXC0), SPRG_09585 (A0A067CEF9)
  succinate + ATP + CoA = succinyl-CoA + ADP + phosphate [RHEA:17661]

Sub-pathway: fumarate from succinate (eukaryal route)
Step 1 of 1: succinate dehydrogenase (EC 1.3.5.1). Genes: SPRG_14325 (A0A067BQB4), SPRG_13201 (A0A067BS35)
  a quinone + succinate = fumarate + a quinol [RHEA:40523]
